One subsystem of KBase model GCF_000023945.1, a genome-scale metabolic model of Halorhabdus utahensis DSM 12940: 3 reactions and 4 genes.
The model file names no subsystems; reactions are grouped by the subsystem or pathway that their identifiers have in BiGG, VMH, KEGG or MetaCyc, so a group may be only a fragment of its pathway.

- Fumarate + 2-Demethylmenaquinol 8 <=> Succinate + 2-Demethylmenaquinone 8 in the cytosol. fumarate reductase (EC 1.3.99.1), encoded by HUTA_RS13865 or HUTA_RS13875 or (HUTA_RS13865 and HUTA_RS13870).
- Fumarate + Menaquinol 8 <=> Succinate + Menaquinone 8 in the cytosol. fumarate reductase (EC 1.3.99.1), encoded by HUTA_RS13865 or HUTA_RS13875 or (HUTA_RS13865 and HUTA_RS13870).
- L-Malate + Menaquinone 8 => Oxaloacetate + Menaquinol 8 in the cytosol. Malate dehydrogenase (menaquinone 8 as acceptor) (EC 1.1.99.16), encoded by HUTA_RS14630.

Genes: HUTA_RS13865, HUTA_RS13875, HUTA_RS13870, HUTA_RS14630

Subsystem: Citric Acid Cycle